1,2-propanediol degradation in Thermovirga lienii DSM 17291

Class: Polyol metabolism. Proteins placed by automatic annotation (unreviewed entries).

Member: phosphate propanoyltransferase (EC 2.3.1.222). Genes: Tlie_0203 (G7V6B8)
  propanoyl-CoA + phosphate = propanoyl phosphate + CoA [RHEA:28046]
